Molybdopterin biosynthesis in Litorilituus sediminis

Class: Cofactor biosynthesis. Proteins placed by automatic annotation (unreviewed entries).

Member: molybdopterin synthase (EC 2.8.1.12). Genes: moaE (EMK97_12985, A0A4V0ZGM5)
  2 [molybdopterin-synthase sulfur-carrier protein]-C-terminal-Gly-aminoethanethioate + cyclic pyranopterin phosphate + H2O = molybdopterin + 2 [molybdopterin-synthase sulfur-carrier protein]-C-terminal Gly-Gly + 2 H(+) [RHEA:26333]
Member: molybdopterin molybdotransferase (EC 2.10.1.1). Genes: EMK97_13015 (A0A4P6P4T9)
  adenylyl-molybdopterin + molybdate = Mo-molybdopterin + AMP + H(+) [RHEA:35047]
Member: GTP 3',8-cyclase (EC 4.1.99.22). Genes: moaA (EMK97_13010, A0A4V0ZGA0)
  GTP + AH2 + S-adenosyl-L-methionine = (8S)-3',8-cyclo-7,8-dihydroguanosine 5'-triphosphate + 5'-deoxyadenosine + L-methionine + A + H(+) [RHEA:49576]
Member: cyclic pyranopterin monophosphate synthase (EC 4.6.1.17). Genes: moaC (EMK97_12995, A0A4P6PAG0)
  (8S)-3',8-cyclo-7,8-dihydroguanosine 5'-triphosphate = cyclic pyranopterin phosphate + diphosphate [RHEA:49580]
Other members. Genes: EMK97_12990 (A0A4P6P4I0), moaB (EMK97_13000, A0A4P6P6C0)
